Organism: Methanolinea sp., genome GCA_016699325.1 (Euryarchaeota); 1 of 8 orthologous groups of one pathway present.

- CysH, Phosphoadenylyl sulfate (PAPS) reductase (COG0175; EC 1.8.4.8): IPI71_01600 (QQR71247.1, 455 aa), IPI71_07325 (QQR70481.1, 469 aa)
  [thioredoxin]-disulfide + sulfite + adenosine 3',5'-bisphosphate + 2 H(+) = [thioredoxin]-dithiol + 3'-phosphoadenylyl sulfate
Not found in this genome: CysN (COG2895), MET3 (COG2046), CysC (COG0529), CysJ (COG0369), CysI (COG0155), CysE (COG1045), CysK (COG0031)

Pathway or system: Cysteine biosynthesis.
